A KEGG organism pathway
Organism: Cupriavidus cauae (Prokaryotes > Bacteria > Betaproteobacteria > Cupriavidus)
The steps and any description are KEGG's general ones. This genome's genes are matched to them by orthology.

Reaction sequence 1 (genes listed for only part of it)
Step 1: L-Aspartate => 4-Phospho-L-aspartate. ATP + L-Aspartate <=> ADP + 4-Phospho-L-aspartate (R00480, EC 2.7.2.4). Catalysed by aspartate kinase: KZ686_09370.
Step 2: 4-Phospho-L-aspartate => L-Aspartate 4-semialdehyde. L-Aspartate 4-semialdehyde + Orthophosphate + NADP+ <=> 4-Phospho-L-aspartate + NADPH + H+ (R02291, EC 1.2.1.11). Catalysed by aspartate-semialdehyde dehydrogenase: asd (KZ686_14225).
Step 3: L-Aspartate 4-semialdehyde <=> L-Homoserine. L-Homoserine + NAD+ <=> L-Aspartate 4-semialdehyde + NADH + H+ (R01773, EC 1.1.1.3). Catalysed by homoserine dehydrogenase: KZ686_12680. Alternatively: L-Homoserine + NADP+ <=> L-Aspartate 4-semialdehyde + NADPH + H+ (R01775, EC 1.1.1.3). Catalysed by homoserine dehydrogenase: KZ686_12680.
Step 4: L-Homoserine <=> O-Succinyl-L-homoserine. Succinyl-CoA + L-Homoserine <=> CoA + O-Succinyl-L-homoserine (R01777, EC 2.3.1.46). Catalysed by homoserine O-acetyltransferase/O-succinyltransferase: KZ686_04590.
Step 5: O-Succinyl-L-homoserine => L-Cystathionine. Reaction R03260. No gene is listed for this step.
Step 6: From the product of step 3: L-Homoserine => O-Phospho-L-homoserine. Reaction R01771. No gene is listed for this step.
Step 7: O-Phospho-L-homoserine => L-Cystathionine. Reaction R13363. No gene is listed for this step.
Step 8: L-Cystathionine => L-Homocysteine. L-Cystathionine + H2O <=> L-Homocysteine + Ammonia + Pyruvate (R01286, EC 4.4.1.13). Catalysed by cysteine-S-conjugate beta-lyase: KZ686_10410, metC (KZ686_11135).
Step 9: L-Homocysteine => L-Methionine. 5-Methyltetrahydrofolate + L-Homocysteine <=> Tetrahydrofolate + L-Methionine (R00946, EC 2.1.1.13). Catalysed by 5-methyltetrahydrofolate--homocysteine methyltransferase: KZ686_04225, metH (KZ686_04230). Alternatively: 5-Methyltetrahydropteroyltri-L-glutamate + L-Homocysteine <=> Tetrahydropteroyltri-L-glutamate + L-Methionine (R04405, EC 2.1.1.14). Catalysed by 5-methyltetrahydropteroyltriglutamate--homocysteine methyltransferase: metE (KZ686_22740).

Reaction sequence 2 (genes listed for only part of it)
Step 1: L-Methionine => S-Adenosyl-L-methionine. Orthophosphate + Diphosphate + S-Adenosyl-L-methionine <=> ATP + L-Methionine + H2O (R00177, EC 2.5.1.6). Catalysed by S-adenosylmethionine synthetase: metK (KZ686_04660).
Step 2: S-Adenosyl-L-methionine => S-Adenosyl-L-homocysteine. S-Adenosyl-L-methionine + DNA cytosine <=> S-Adenosyl-L-homocysteine + 5-Methylcytosine in DNA (R04858, EC 2.1.1.37). Catalysed by DNA (cytosine-5)-methyltransferase 1: dcm (KZ686_03020).
Step 3: S-Adenosyl-L-homocysteine => L-Homocysteine. S-Adenosyl-L-homocysteine + H2O <=> Adenosine + L-Homocysteine (R00192, EC 3.13.2.1). Catalysed by adenosylhomocysteinase: ahcY (KZ686_04770).
Step 4: L-Serine + L-Homocysteine => L-Cystathionine. Reaction R01290. No gene is listed for this step.

Further reactions
- S-Adenosylmethioninamine => 5'-Methylthioadenosine. S-Adenosylmethioninamine + Putrescine <=> 5'-Methylthioadenosine + Spermidine (R01920, EC 2.5.1.16). Catalysed by spermidine synthase: KZ686_00955, KZ686_14335.
- 5'-Methylthioadenosine => 5-Methylthio-D-ribose. 5'-Methylthioadenosine + H2O <=> Adenine + 5-Methylthio-D-ribose (R01401, EC 3.2.2.9). Catalysed by adenosylhomocysteine nucleosidase: KZ686_01765.
- 5'-Methylthioadenosine => S-Methyl-5-thio-D-ribose 1-phosphate. 5'-Methylthioadenosine + Orthophosphate <=> Adenine + S-Methyl-5-thio-D-ribose 1-phosphate (R01402, EC 2.4.2.28). Catalysed by purine-nucleoside/S-methyl-5'-thioadenosine phosphorylase / adenosine deaminase: pgeF (KZ686_10365).
- 4-Methylthio-2-oxobutanoic acid => L-Methionine. 4-Methylthio-2-oxobutanoic acid + L-Glutamate <=> L-Methionine + 2-Oxoglutarate (R07396, EC 2.6.1.57). Catalysed by aromatic-amino-acid transaminase: KZ686_09050, KZ686_16135.
- S-Adenosyl-L-homocysteine => S-Ribosyl-L-homocysteine. S-Adenosyl-L-homocysteine + H2O <=> S-Ribosyl-L-homocysteine + Adenine (R00194, EC 3.2.2.9). Catalysed by adenosylhomocysteine nucleosidase: KZ686_01765.
- L-Serine <=> O-Acetyl-L-serine. L-Serine + Acetyl-CoA <=> O-Acetyl-L-serine + CoA (R00586, EC 2.3.1.30). Catalysed by serine O-acetyltransferase: cysE (KZ686_09325).
- Methanethiol => L-Methionine. O-Acetyl-L-homoserine + Methanethiol <=> L-Methionine + Acetate (R00651, EC 2.5.1.49). Catalysed by O-acetylhomoserine (thiol)-lyase: KZ686_09445.
- 5'-Methylthioadenosine => 5'-S-Methyl-5'-thioinosine. 5'-Methylthioadenosine + H2O <=> 5'-S-Methyl-5'-thioinosine + Ammonia (R09660, EC 3.5.4.31). Catalysed by 5-methylthioadenosine/S-adenosylhomocysteine deaminase: KZ686_20245.
- S-Inosyl-L-homocysteine => S-Adenosyl-L-homocysteine. S-Adenosyl-L-homocysteine + H2O <=> S-Inosyl-L-homocysteine + Ammonia (R00193, EC 3.5.4.28). Catalysed by 5-methylthioadenosine/S-adenosylhomocysteine deaminase: KZ686_20245.
- L-Homoserine => O-Acetyl-L-homoserine. Acetyl-CoA + L-Homoserine <=> CoA + O-Acetyl-L-homoserine (R01776, EC 2.3.1.31). Catalysed by homoserine O-acetyltransferase/O-succinyltransferase: KZ686_04590.
- O-Acetyl-L-homoserine => L-Homocysteine. O-Acetyl-L-homoserine + Hydrogen sulfide <=> L-Homocysteine + Acetate (R01287, EC 2.5.1.49). Catalysed by O-acetylhomoserine (thiol)-lyase: KZ686_09445.
- O-Acetyl-L-homoserine => L-Homocysteine. O-Acetyl-L-homoserine + Thiosulfate + Thioredoxin + H+ <=> L-Homocysteine + Sulfite + Thioredoxin disulfide + Acetate (R02026). Catalysed by O-acetylhomoserine (thiol)-lyase: KZ686_09445.
- 2-Oxobutanoate <=> (S)-2-Aminobutanoate. (S)-2-Aminobutanoate + 2-Oxoglutarate <=> 2-Oxobutanoate + L-Glutamate (R10991, EC 2.6.1.42). Catalysed by branched-chain amino acid aminotransferase: KZ686_15355.
- (S)-2-Aminobutanoate => gamma-L-Glutamyl-L-2-aminobutyrate. ATP + L-Glutamate + (S)-2-Aminobutanoate <=> ADP + Orthophosphate + gamma-L-Glutamyl-L-2-aminobutyrate (R10993, EC 6.3.2.2). Catalysed by glutamate---cysteine ligase: gshA (KZ686_05410).
- gamma-L-Glutamyl-L-2-aminobutyrate => Ophthalmate. ATP + gamma-L-Glutamyl-L-2-aminobutyrate + Glycine <=> ADP + Orthophosphate + Ophthalmate (R10994, EC 6.3.2.3). Catalysed by glutathione synthase: gshB (KZ686_05415).
- O-Succinyl-L-homoserine => L-Homocysteine. O-Succinyl-L-homoserine + Hydrogen sulfide <=> L-Homocysteine + Succinate (R01288, EC 2.5.1.-). Catalysed by O-succinylhomoserine sulfhydrylase: KZ686_14165.
- L-Cysteine <=> Pyruvate. L-Cysteine + H2O <=> Hydrogen sulfide + Pyruvate + Ammonia (R00782, EC 4.4.1.13). Catalysed by cysteine-S-conjugate beta-lyase: KZ686_10410, metC.
- Mercaptopyruvate => 3-Mercaptolactate. 3-Mercaptolactate + NAD+ <=> Mercaptopyruvate + NADH + H+ (R03104, EC 1.1.1.27). Catalysed by L-lactate dehydrogenase: KZ686_23050.
- Mercaptopyruvate => Pyruvate. Mercaptopyruvate + Thioredoxin <=> Hydrogen sulfide + Pyruvate + Thioredoxin disulfide (R03105, EC 2.8.1.2). Catalysed by thiosulfate/3-mercaptopyruvate sulfurtransferase: KZ686_14600.
- L-Cystine => Thiocysteine. L-Cystine + H2O <=> Pyruvate + Ammonia + Thiocysteine (R02408, EC 4.4.1.13). Catalysed by cysteine-S-conjugate beta-lyase: KZ686_10410, metC.
- L-Serine => Dehydroalanine. L-Serine <=> Dehydroalanine + H2O (R00590, EC 4.3.1.17). Catalysed by L-serine dehydratase: KZ686_03085.
- O-Phospho-L-serine <=> 3-Phosphonooxypyruvate. O-Phospho-L-serine + 2-Oxoglutarate <=> 3-Phosphonooxypyruvate + L-Glutamate (R04173, EC 2.6.1.52). Catalysed by phosphoserine aminotransferase: serC (KZ686_07745).
- 3-Phosphonooxypyruvate <=> 3-Phospho-D-glycerate. 3-Phospho-D-glycerate + NAD+ <=> 3-Phosphonooxypyruvate + NADH + H+ (R01513, EC 1.1.1.95). Catalysed by D-3-phosphoglycerate dehydrogenase / 2-oxoglutarate reductase: KZ686_03550, KZ686_11725, serA (KZ686_17235).
- O-Acetyl-L-serine => S-Sulfo-L-cysteine. O-Acetyl-L-serine + Thiosulfate <=> S-Sulfo-L-cysteine + Acetate (R03132, EC 2.5.1.144). Catalysed by S-sulfo-L-cysteine synthase (O-acetyl-L-serine-dependent): cysM (KZ686_07825).
- (S)-3-Sulfolactate <=> 3-Sulfopyruvate. (S)-3-Sulfolactate + NAD+ <=> 3-Sulfopyruvate + NADH + H+ (R05693, EC 1.1.1.310). Catalysed by (S)-sulfolactate dehydrogenase: KZ686_04915.
- (2R)-3-Sulfolactate <=> 3-Sulfopyruvate. (2R)-3-Sulfolactate + NAD+ <=> 3-Sulfopyruvate + NADH + H+ (R07136, EC 1.1.1.37). Catalysed by malate dehydrogenase: KZ686_14290.
- (2R)-3-Sulfolactate <=> 3-Sulfopyruvate. (2R)-3-Sulfolactate + NADP+ <=> 3-Sulfopyruvate + NADPH + H+ (R07137, EC 1.1.1.338). Catalysed by (2R)-3-sulfolactate dehydrogenase (NADP+): KZ686_04920.
- (2R)-3-Sulfolactate => HSO3- + Pyruvate. (2R)-3-Sulfolactate <=> Pyruvate + HSO3- (R07633, EC 4.4.1.24). Catalysed by (2R)-sulfolactate sulfo-lyase subunit alpha: KZ686_04905; (2R)-sulfolactate sulfo-lyase subunit beta: KZ686_04910.

Compounds on the reference map, across all species
S-Adenosyl-L-methionine; S-Adenosyl-L-homocysteine; Pyruvate; L-Alanine; L-Aspartate; Glutathione; Sulfate; L-Serine; L-Methionine; Sulfite; L-Cysteine; 2-Oxobutanoate; L-Homocysteine; 5'-Methylthioadenosine; 3-Phospho-D-glycerate; L-Homoserine; Hydrogen sulfide; Methanethiol; L-Aspartate 4-semialdehyde; L-Cystine; L-Cysteate; 3-Sulfino-L-alanine; D-Cysteine; Mercaptopyruvate; O-Acetyl-L-serine; O-Phospho-L-serine; O-Acetyl-L-homoserine; O-Phospho-L-homoserine; O-Succinyl-L-homoserine; S-Adenosylmethioninamine; 4-Methylthio-2-oxobutanoic acid; 1-Aminocyclopropane-1-carboxylate; L-Homocystine; Thiocysteine; Dehydroalanine; L-Cystathionine; (S)-2-Aminobutanoate; L-Methionine S-oxide; 4-Phospho-L-aspartate; 5-Methylthio-D-ribose; N-Formylmethionine; 3-Phosphonooxypyruvate; S-Inosyl-L-homocysteine; S-Ribosyl-L-homocysteine; S-Methyl-5-thio-D-ribose 1-phosphate; S-Methyl-5-thio-D-ribulose 1-phosphate; Nicotianamine; Aminoacyl-L-methionine; S-Glutathionyl-L-cysteine; 3-Sulfinylpyruvate; 3-Sulfopyruvate; 3-Mercaptolactate; S-Sulfo-L-cysteine; Ethylene; 3-(Methylthio)propanoate; Sulfur dioxide; 1-Deoxy-D-xylulose 5-phosphate; HSO3-; (S)-3-Sulfolactate; (2R)-3-Sulfolactate; 1,2-Dihydroxy-5-(methylthio)pent-1-en-3-one; 2,3-Diketo-5-methylthiopentyl-1-phosphate; 2-Hydroxy-3-keto-5-methylthiopentenyl-1-phosphate; N-Acyl-L-homoserine lactone; 5'-S-Methyl-5'-thioinosine; gamma-L-Glutamyl-L-2-aminobutyrate; Ophthalmate; S-Methyl-1-thio-D-xylulose 5-phosphate

This pathway is Cysteine and methionine metabolism - Cupriavidus cauae.
KEGG pathway ccax00270
Class: Metabolism > Amino acid metabolism

Cysteine and methionine are sulfur-containing amino acids. Cysteine is synthesized from serine through different pathways in different organism groups. In bacteria and plants, cysteine is converted from serine (via acetylserine) by transfer of hydrogen sulfide. In animals, methionine-derived homocysteine is used as sulfur source and its condensation product with serine (cystathionine) is converted to cysteine. Cysteine is metabolized to pyruvate in multiple routes. Methionine is an essential amino acid, which animals cannot synthesize. In bacteria and plants, methionine is synthesized from aspartate. S-Adenosylmethionine (SAM), synthesized from methionine and ATP, is a methyl group donor in many important transfer reactions including DNA methylation for regulation of gene expression. SAM may also be used to regenerate methionine in the methionine salvage pathway.

Related pathways
- Glycolysis / Gluconeogenesis; Alanine, aspartate and glutamate metabolism; Glycine, serine and threonine metabolism; Valine, leucine and isoleucine biosynthesis; Taurine and hypotaurine metabolism; Glutathione metabolism; Pyruvate metabolism; Propanoate metabolism; Pantothenate and CoA biosynthesis; Terpenoid backbone biosynthesis; Sulfur metabolism
